Pathway: Apoptosis - multiple species - Cheilinus undulatus (humphead wrasse)
KEGG pathway cud04215
Organism: Cheilinus undulatus (humphead wrasse) (Eukaryotes > Animals > Fishes > other Teleostei)
Genes are placed on KEGG's reference pathway by orthology. The organism may not use every step.
Class: Cellular Processes > Cell growth and death

[Interactions and regulation (reference wiring, genes placed by orthology)]
- tnfrsf1a/si:ch211-112c15.8 activates fadd.
- fadd activates casp10 group (casp10, 121520232 [CASP8], 121520520 [CASP8], 121520654 [CASP8]).
- casp10 group activates casp7.
- 121511198 [BCL2L11] inhibits bcl2b/bcl2l1/121507477 [BCL2L1].
- bcl2b/bcl2l1/121507477 [BCL2L1] inhibits zgc:153993/121529111 [BAX].
- 121526039 [HTRA2] inhibits birc2 group (birc2, xiap, birc5b, birc5a).
- birc2 group inhibits casp9, casp7 and casp3a/121506610 [CASP3].
- casp9 activates casp7 and casp3a/121506610 [CASP3].
- septin4b/121519073 [SEPT4] inhibits birc2 group.
- 121524038 [CYC] activates apaf1.
- apaf1 activates casp9.
- mapk8a group (mapk8a, mapk9, mapk10, mapk8b) indirectly activates apaf1.
- birc7 inhibits casp7.
- nradd/ngfrb/ngfra activates fadd.

[Genes]
- apaf1 (121505365): apoptotic protease-activating factor [K02084]
- zgc:153993 (121509517): apoptosis regulator BAX [K02159]
- 121529111: apoptosis regulator BAX-like [K02159]
- bcl2b (121519978): apoptosis regulator Bcl-2 [K02161]
- 121506610: caspase-3-like [K02187; EC 3.4.22.56]
- casp3a (121508374): caspase-3a [K02187; EC 3.4.22.56]
- fadd (121512063): FAS-associated death domain protein [K02373]
- boka (121512532): Bcl-2-related ovarian killer protein [K02561]
- 121519741: Bcl-2-related ovarian killer protein [K02561]
- nradd (121513190): death domain-containing membrane protein NRADD [K02583]
- ngfrb (121528895): nerve growth factor receptor b [K02583]
- ngfra (121529273): tumor necrosis factor receptor superfamily member 16 [K02583]
- tnfrsf1a (121513451): tumor necrosis factor receptor superfamily member 1A [K03158]
- si:ch211-112c15.8 (121518061): tumor necrosis factor receptor superfamily member 25 [K03158]
- casp7 (121528758): caspase-7 [K04397; EC 3.4.22.60]
- 121520232: caspase-8-like [K04398; EC 3.4.22.61]
- 121520520: caspase-8-like [K04398; EC 3.4.22.61]
- 121520654: caspase-8-like [K04398; EC 3.4.22.61]
- casp10 (121522126): caspase-8 isoform X1 [K04398; EC 3.4.22.61]
- casp9 (121517291): caspase-9 isoform X1 [K04399; EC 3.4.22.62]
- mapk8a (121510585): mitogen-activated protein kinase 8 isoform X1 [K04440; EC 2.7.11.24]
- mapk9 (121516088): mitogen-activated protein kinase 9 isoform X1 [K04440; EC 2.7.11.24]
- mapk10 (121525050): mitogen-activated protein kinase 10 isoform X1 [K04440; EC 2.7.11.24]
- mapk8b (121528815): mitogen-activated protein kinase 8 isoform X1 [K04440; EC 2.7.11.24]
- 121507477: bcl-2-like protein 1 [K04570]
- bcl2l1 (121517175): bcl-2-like protein 1 isoform X1 [K04570]
- xiap (121515941): E3 ubiquitin-protein ligase XIAP [K04725; EC 2.3.2.27]
- becn1 (121528688): beclin [K08334]
- 121526039: serine protease HTRA2, mitochondrial-like isoform X1 [K08669; EC 3.4.21.108]
- birc5b (121517049): baculoviral IAP repeat-containing protein 5b isoform X1 [K08731]
- birc5a (121527871): baculoviral IAP repeat-containing protein 5a [K08731]
- 121524038: cytochrome c-like [K08738]
- birc6 (121511000): baculoviral IAP repeat-containing protein 6 isoform X1 [K10586; EC 2.3.2.23]
- birc2 (121518456): baculoviral IAP repeat-containing protein 2/3 [K16060]
- birc7 (121517331): baculoviral IAP repeat-containing protein 7/8 [K16061]
- 121511198: Bcl-2-like protein 11 [K16341]
- 121519073: septin-5-like isoform X1 [K16943]
- septin4b (121523425): septin 4b [K16943]
